Solute transport > primary active transport > P-type ATPase superfamily > P3 family > P3A-type proton-translocating ATPase (AHA)
Zoysia japonica ssp. nagirizaki, MapMan bin assignment (PLAZA 5.0)

Identifier: 24.1.2.3.1
Parent bin: Solute transport > primary active transport > P-type ATPase superfamily > P3 family

Genes assigned to this bin (11):
Zjn_sc00002.1.g12420.1.sm.mk, Zjn_sc00003.1.g13690.1.am.mk, Zjn_sc00003.1.g15410.1.am.mkhc, Zjn_sc00004.1.g02000.1.am.mk, Zjn_sc00004.1.g12210.1.sm.mkhc, Zjn_sc00007.1.g01960.1.sm.mk, Zjn_sc00023.1.g05230.1.sm.mkhc, Zjn_sc00066.1.g02000.1.sm.mk, Zjn_sc00069.1.g00420.1.sm.mk, Zjn_sc00105.1.g00170.1.sm.mkhc, Zjn_sc00193.1.g00190.1.am.mk
